A KEGG organism pathway
Organism: Streptococcus macedonicus (Prokaryotes > Bacteria > Bacilli > Streptococcus)
Derived from the reference map by orthology, which does not show that the pathway is active here.

Interactions and regulation (reference wiring, genes placed by orthology):
SMA_1910 [agrC] activates SMA_1911 [agrA] by phosphorylation.
SMA_1911 [agrA] induces expression of SMA_1911 [agrA] and SMA_1910 [agrC].
Oxygen activates ciaH/SMA_1212 [ciaH].
ciaH/SMA_1212 [ciaH] activates ciaR by phosphorylation.
SMA_0105 [comR] induces expression of SMA_0275 [comX1_2]/SMA_0358 [comX1_2].
SMA_1911 [agrA] induces expression of SMA_1927 [blpB].
luxS is linked to R-THMF (relation type not given).

Genes:
luxS (SMA_0453): S-ribosylhomocysteine lyase/Autoinducer-2 production protein LuxS [K07173; EC 4.4.1.21]
trpE (SMA_0535): Anthranilate synthase, aminase component [K01657; EC 4.1.3.27]
trpG (SMA_0536): Anthranilate synthase, amidotransferase Component, Para-aminobenzoate synthase, amidotransferase component [K01658; EC 4.1.3.27]
SMA_1800: 3-deoxy-7-phosphoheptulonate synthase [K01626; EC 2.5.1.54]
SMA_1801: 3-deoxy-7-phosphoheptulonate synthase [K01626; EC 2.5.1.54]
livJ (SMA_1667): Branched-chain amino acid ABC transporter, amino acid-binding protein [K01999]
livH (SMA_1666): High-affinity branched-chain amino acid transport system permease protein LivH [K01997]
livM (SMA_1665): Branched-chain amino acid transport system permease protein LivM [K01998]
livG (SMA_1664): Branched-chain amino acid transport ATP-binding protein LivG [K01995]
livF (SMA_1663): Branched-chain amino acid transport ATP-binding protein LivF [K01996]
SMA_1910: Histidine kinase of the competence regulon ComD [K07706; EC 2.7.13.3]
SMA_1911: Response regulator of the competence regulon ComE [K07707]
ciaH (SMA_1064): Two component system sensor histidine kinase CiaH [K14982; EC 2.7.13.3]
SMA_1212: Two component system histidine kinase [K14982; EC 2.7.13.3]
ciaR (SMA_1065): Two component system response regulator CiaR [K14983]
oppA (SMA_0353): Oligopeptide ABC transporter, periplasmic oligopeptide-binding protein OppA [K15580]
oppA (SMA_1347): Oligopeptide ABC transporter, periplasmic oligopeptide-binding protein OppA [K15580]
oppB (SMA_0354): Oligopeptide transport system permease protein OppB [K15581]
dppC (SMA_0355): Oligopeptide transport system permease protein OppC [K15582]
oppD (SMA_0356): Oligopeptide transport ATP-binding protein OppD [K15583]
oppF (SMA_0357): Oligopeptide transport ATP-binding protein OppF [K10823]
SMA_0105: Transcriptional regulator [K20342]
SMA_0275: Competence-specific sigma factor ComX [K12296]
SMA_0358: Competence-specific sigma factor ComX [K12296]
SMA_1927: Competence-stimulating peptide ABC transporter permease protein ComB [K20345]
rgg (SMA_0156): Positive transcriptional regulator, MutR family [K20374]
lacD2 (SMA_0201): Tagatose 1,6-diphosphate aldolase [K01635; EC 4.1.2.40]
lacD (SMA_1160): Tagatose 1,6-diphosphate aldolase [K01635; EC 4.1.2.40]
oxaA (SMA_1722): Inner membrane protein translocase component YidC, OxaA protein [K03217]
SMA_2035: Inner membrane protein translocase component YidC, short form OxaI-like [K03217]
SMA_0148: Preprotein translocase subunit SecE [K03073]
SMA_1604: Preprotein translocase subunit SecG [K03075]
secY (SMA_0070): Preprotein translocase SecY subunit [K03076]
yajC (SMA_0227): Preprotein translocase subunit YajC [K03210]
secA (SMA_1802): Protein export cytoplasm protein SecA ATPase RNA helicase [K03070; EC 7.4.2.8]
ftsY (SMA_1560): Signal recognition particle receptor protein FtsY (=alpha subunit) [K03110]
ffh (SMA_1006): Signal recognition particle, subunit Ffh SRP54 [K03106; EC 3.6.5.4]

The pathway described above: Quorum sensing - Streptococcus macedonicus
KEGG pathway smn02024
Class: Cellular Processes > Cellular community - prokaryotes

Quorum sensing (QS) is a regulatory system that allows bacteria to share information about cell density and adjust gene expression accordingly. All QS bacteria produce and release chemical signal molecules called autoinducers (AIs) that increase in concentration as a function of cell density. The most commonly studied AIs belong to one of the following three categories: acylated homoserine lactones, also referred to as AI-1, used by Gram-negative bacteria; peptide signals, used by Gram-positive bacteria; and AI-2, used by both Gram-negative and Gram-positive bacteria. QS can be divided into at least 4 steps: production of AIs by the bacterial cell; release of AIs, either actively or passively, into the surrounding environment; recognition of AIs by specific receptors; and leading to changes in gene regulation once they exceed a threshold concentration. The processes controlled by QS include virulence, competence, conjugation, antibiotic production, motility, sporulation, and biofilm formation.
